Galactose metabolism in Crenobacter luteus

Class: Carbohydrate metabolism. Proteins placed by automatic annotation (unreviewed entries).

Member: UDP-glucose 4-epimerase (EC 5.1.3.2). Genes: AVW16_11590 (A0A161R729)
  UDP-alpha-D-glucose = UDP-alpha-D-galactose [RHEA:22168]
